Clusters of the STRING functional association network
Organism: Actinobacillus equuli

GMP biosynthetic process, and De novo AMP biosynthetic process: purA_2 (Adenylosuccinate synthetase); ACEE_02725 (Nucleoside-triphosphate diphosphatase); hpt_1 (Catalyzes the formation of inosine monophosphate from hypoxanthine and); guaB_4 (Inosine-5-monophosphate dehydrogenase); guaA (GMP synthase)
5-Nucleotidase/apyrase, and 5-nucleotidase activity: ushA (5'-nucleotidase); cpdB (Periplasmic enzyme); ACEE_06580 (Adenosine deaminase); yjjG (dUMP phosphatase); yfkN_2 (Serine/threonine protein phosphatase)
Ribosome: infA (Translation initiation factor IF-1); rpsR (30S ribosomal protein S18); rplI (50S ribosomal protein L9); rpsO (30S ribosomal protein S15); rpmI (50S ribosomal protein L35); rplT (50S ribosomal protein L20); rpmE (50S ribosomal protein L31); efp_1 (Elongation factor P); rplM (50S ribosomal protein L13); rpsB_1 (30S ribosomal protein S2); rplY (50S ribosomal protein L25); prfC (Peptide chain release factor 3); rpmA (50S ribosomal protein L27); rplU (50S ribosomal protein L21); rpmG (50S ribosomal protein L33); rpmB (50S ribosomal protein L28); rpmH (50S ribosomal protein L34); rpmJ (50S ribosomal protein L36); rpmE2 (50S ribosomal protein L31 type B); rplS (50S ribosomal protein L19); rplQ (50S ribosomal protein L17); rpsD_2 (30S ribosomal protein S4); rpsM (30S ribosomal protein S13); rpmJ-2 (50S ribosomal protein L36); rplO (50S ribosomal protein L15); rpmD (50S ribosomal protein L30); rpsE_1 (30S ribosomal protein S5); rplR (50S ribosomal protein L18); rplF_1 (50S ribosomal protein L6); rpsH_2 (30S ribosomal protein S8); rplE_1 (50S ribosomal protein L5); rplX (50S ribosomal protein L24); rplN_1 (50S ribosomal protein L14); rpsQ (30S ribosomal protein S17); ACEE_09000 (50S ribosomal protein L29); rplP (50S ribosomal protein L16); rpsC_1 (30S ribosomal protein S3); rplV (50S ribosomal protein L22); rpsS_1 (30S ribosomal protein S19); rplB (50S ribosomal protein L2); rplW (50S ribosomal protein L23); rplD (L4 is important during the early stages of 50S assembly); rplC_2 (50S ribosomal protein L3); rpsJ (30S ribosomal protein S10); rpsT (30S ribosomal protein S20); selB_4 (Translation elongation factor); rplL (50S ribosomal protein L7/L12); rplJ (50S ribosomal protein L10); rplA (50S ribosomal protein L1); rplK (50S ribosomal protein L11); rpsL (30S ribosomal protein S12); rpsG_2 (30S ribosomal protein S7); fusA (Elongation factor G); tuf-2 (Elongation factor Tu); rpsU (30S ribosomal protein S21); rpmF (Some L32 proteins have zinc finger motifs consisting of CXXC while oth)
Uracil phosphoribosyltransferase activity, and CTP metabolic process: pyrF_2 (Orotidine 5'-phosphate decarboxylase); pyrH_2 (Uridylate kinase); udk (Uridine kinase); pyrR_2 (Uracil phosphoribosyltransferase); upp (Catalyzes the formation of uracil and 5-phospho-alpha-D-ribosy 1-dipho)
Ribosome: infA (Translation initiation factor IF-1); rpsR (30S ribosomal protein S18); rplI (50S ribosomal protein L9); rpsO (30S ribosomal protein S15); rpmI (50S ribosomal protein L35); rplT (50S ribosomal protein L20); efp_1 (Elongation factor P); rplM (50S ribosomal protein L13); rpsB_1 (30S ribosomal protein S2); rplY (50S ribosomal protein L25); rpmA (50S ribosomal protein L27); rplU (50S ribosomal protein L21); rpmG (50S ribosomal protein L33); rpmB (50S ribosomal protein L28); rpmH (50S ribosomal protein L34); rplS (50S ribosomal protein L19); rplQ (50S ribosomal protein L17); rpsD_2 (30S ribosomal protein S4); rpsM (30S ribosomal protein S13); rpmJ-2 (50S ribosomal protein L36); rplO (50S ribosomal protein L15); rpmD (50S ribosomal protein L30); rpsE_1 (30S ribosomal protein S5); rplR (50S ribosomal protein L18); rplF_1 (50S ribosomal protein L6); rpsH_2 (30S ribosomal protein S8); rplE_1 (50S ribosomal protein L5); rplX (50S ribosomal protein L24); rplN_1 (50S ribosomal protein L14); rpsQ (30S ribosomal protein S17); ACEE_09000 (50S ribosomal protein L29); rplP (50S ribosomal protein L16); rpsC_1 (30S ribosomal protein S3); rplV (50S ribosomal protein L22); rpsS_1 (30S ribosomal protein S19); rplB (50S ribosomal protein L2); rplW (50S ribosomal protein L23); rplD (L4 is important during the early stages of 50S assembly); rplC_2 (50S ribosomal protein L3); rpsJ (30S ribosomal protein S10); rpsT (30S ribosomal protein S20); selB_4 (Translation elongation factor); rplL (50S ribosomal protein L7/L12); rplJ (50S ribosomal protein L10); rplA (50S ribosomal protein L1); rplK (50S ribosomal protein L11); rpsL (30S ribosomal protein S12); rpsG_2 (30S ribosomal protein S7); fusA (Elongation factor G); rpsU (30S ribosomal protein S21); rpmF (Some L32 proteins have zinc finger motifs consisting of CXXC while oth)
De novo IMP biosynthetic process, and One-carbon metabolism: purD_1 (Phosphoribosylamine--glycine ligase); glyA (Serine hydroxymethyltransferase); purH (Phosphoribosylaminoimidazolecarboxamide formyltransferase); folD_1 (Methenyltetrahydrofolate cyclohydrolase); purF_1 (Amidophosphoribosyltransferase); fhs_5 (Formate--tetrahydrofolate ligase); purK_1 (Phosphoribosylaminoimidazole carboxylase); purE (N5-carboxyaminoimidazole ribonucleotide mutase); purB_1 (Adenylosuccinate lyase); purM_3 (Phosphoribosylaminoimidazole synthetase); purT (Phosphoribosylglycinamide formyltransferase); purL_7 (Phosphoribosylformylglycinamidine synthase); purC_2 (Phosphoribosylaminoimidazole-succinocarboxamide synthase)
De novo IMP biosynthetic process: purD_1 (Phosphoribosylamine--glycine ligase); purF_1 (Amidophosphoribosyltransferase); purK_1 (Phosphoribosylaminoimidazole carboxylase); purE (N5-carboxyaminoimidazole ribonucleotide mutase); purM_3 (Phosphoribosylaminoimidazole synthetase); purL_7 (Phosphoribosylformylglycinamidine synthase)
One carbon pool by folate: glyA (Serine hydroxymethyltransferase); purH (Phosphoribosylaminoimidazolecarboxamide formyltransferase); folD_1 (Methenyltetrahydrofolate cyclohydrolase); fhs_5 (Formate--tetrahydrofolate ligase); purT (Phosphoribosylglycinamide formyltransferase)
Ribonucleoside-diphosphate reductase complex, and Nucleotide biosynthesis: adk (Adenylate kinase); nrdB_3 (Ribonucleotide-diphosphate reductase subunit beta); nrdA_3 (Ribonucleotide-diphosphate reductase subunit alpha); folC_1 (Folylpolyglutamate synthase); tdk_1 (Thymidine kinase); dfrA_1 (Dihydrofolate reductase); nrdA_1 (Ribonucleotide-diphosphate reductase subunit alpha); ACEE_06590 (Ribonucleotide reductase); thyA (Thymidylate synthase); tmk (Thymidylate kinase)
Ribonucleoside-diphosphate reductase complex: adk (Adenylate kinase); nrdB_3 (Ribonucleotide-diphosphate reductase subunit beta); nrdA_3 (Ribonucleotide-diphosphate reductase subunit alpha); nrdA_1 (Ribonucleotide-diphosphate reductase subunit alpha); ACEE_06590 (Ribonucleotide reductase)
Ribosome: infA (Translation initiation factor IF-1); rpsR (30S ribosomal protein S18); rplI (50S ribosomal protein L9); rpsO (30S ribosomal protein S15); rpmI (50S ribosomal protein L35); rplT (50S ribosomal protein L20); rplM (50S ribosomal protein L13); rpsB_1 (30S ribosomal protein S2); rplY (50S ribosomal protein L25); rpmA (50S ribosomal protein L27); rplU (50S ribosomal protein L21); rpmG (50S ribosomal protein L33); rpmB (50S ribosomal protein L28); rplS (50S ribosomal protein L19); rplQ (50S ribosomal protein L17); rpsD_2 (30S ribosomal protein S4); rpsM (30S ribosomal protein S13); rplO (50S ribosomal protein L15); rpmD (50S ribosomal protein L30); rpsE_1 (30S ribosomal protein S5); rplR (50S ribosomal protein L18); rplF_1 (50S ribosomal protein L6); rpsH_2 (30S ribosomal protein S8); rplE_1 (50S ribosomal protein L5); rplX (50S ribosomal protein L24); rplN_1 (50S ribosomal protein L14); rpsQ (30S ribosomal protein S17); ACEE_09000 (50S ribosomal protein L29); rplP (50S ribosomal protein L16); rpsC_1 (30S ribosomal protein S3); rplV (50S ribosomal protein L22); rpsS_1 (30S ribosomal protein S19); rplB (50S ribosomal protein L2); rplW (50S ribosomal protein L23); rplD (L4 is important during the early stages of 50S assembly); rplC_2 (50S ribosomal protein L3); rpsJ (30S ribosomal protein S10); selB_4 (Translation elongation factor); rplL (50S ribosomal protein L7/L12); rplJ (50S ribosomal protein L10); rplA (50S ribosomal protein L1); rplK (50S ribosomal protein L11); rpsL (30S ribosomal protein S12); rpsG_2 (30S ribosomal protein S7); rpmF (Some L32 proteins have zinc finger motifs consisting of CXXC while oth)
dTTP biosynthetic process, and Tetrahydrofolate biosynthetic process: folC_1 (Folylpolyglutamate synthase); tdk_1 (Thymidine kinase); dfrA_1 (Dihydrofolate reductase); thyA (Thymidylate synthase); tmk (Thymidylate kinase)
rRNA binding: infA (Translation initiation factor IF-1); rpsO (30S ribosomal protein S15); rplM (50S ribosomal protein L13); rpsB_1 (30S ribosomal protein S2); rpsD_2 (30S ribosomal protein S4); rpsM (30S ribosomal protein S13); rplO (50S ribosomal protein L15); rpmD (50S ribosomal protein L30); rpsE_1 (30S ribosomal protein S5); rplR (50S ribosomal protein L18); rplF_1 (50S ribosomal protein L6); rpsH_2 (30S ribosomal protein S8); rplE_1 (50S ribosomal protein L5); rplX (50S ribosomal protein L24); rplN_1 (50S ribosomal protein L14); rpsQ (30S ribosomal protein S17); ACEE_09000 (50S ribosomal protein L29); rplP (50S ribosomal protein L16); rpsC_1 (30S ribosomal protein S3); rplV (50S ribosomal protein L22); rpsS_1 (30S ribosomal protein S19); rplB (50S ribosomal protein L2); rplW (50S ribosomal protein L23); rplD (L4 is important during the early stages of 50S assembly); rplC_2 (50S ribosomal protein L3); rpsJ (30S ribosomal protein S10); selB_4 (Translation elongation factor); rplJ (50S ribosomal protein L10); rpsL (30S ribosomal protein S12); rpsG_2 (30S ribosomal protein S7)
Mixed, incl. Coenzyme A metabolic process, and dUTP metabolic process: cyaA_1 (Adenylate cyclase); ppx_2 (Exopolyphosphatase); mazG (Pyrophosphatase); dcd_1 (Deoxycytidine triphosphate deaminase); coaE_1 (dephospho-CoA kinase); relA ((p)ppGpp synthetase); coaD (Phosphopantetheine adenylyltransferase); ACEE_06480 (Ribonucleoside-triphosphate reductase activating protein); ACEE_06485 (Ribonucleoside-triphosphate reductase); pyrG (CTP synthase); dfp_2 (Bifunctional phosphopantothenoylcysteine decarboxylase/phosphopantothe); dut (Deoxyuridine 5'-triphosphate nucleotidohydrolase); slmA (Division inhibitor protein); ACEE_07750 (Hypothetical protein); cpdA_1 (3',5'-cyclic-nucleotide phosphodiesterase); spoT_1 (Guanosine-3',5'-bis(diphosphate) 3'-pyrophosphohydrolase); ACEE_10100 (tRNA modification GTPase TrmE); coaA_1 (Pantothenate kinase)
Mixed, incl. HD domain, and dUTP metabolic process: cyaA_1 (Adenylate cyclase); ppx_2 (Exopolyphosphatase); mazG (Pyrophosphatase); dcd_1 (Deoxycytidine triphosphate deaminase); relA ((p)ppGpp synthetase); ACEE_06480 (Ribonucleoside-triphosphate reductase activating protein); ACEE_06485 (Ribonucleoside-triphosphate reductase); pyrG (CTP synthase); cpdA_1 (3',5'-cyclic-nucleotide phosphodiesterase); spoT_1 (Guanosine-3',5'-bis(diphosphate) 3'-pyrophosphohydrolase)
HD domain, and Cyclic-nucleotide phosphodiesterase activity: cyaA_1 (Adenylate cyclase); ppx_2 (Exopolyphosphatase); relA ((p)ppGpp synthetase); cpdA_1 (3',5'-cyclic-nucleotide phosphodiesterase); spoT_1 (Guanosine-3',5'-bis(diphosphate) 3'-pyrophosphohydrolase)
Large ribosomal subunit, and rRNA binding: infA (Translation initiation factor IF-1); rplM (50S ribosomal protein L13); rplO (50S ribosomal protein L15); rpmD (50S ribosomal protein L30); rplR (50S ribosomal protein L18); rplF_1 (50S ribosomal protein L6); rplE_1 (50S ribosomal protein L5); rplX (50S ribosomal protein L24); rplN_1 (50S ribosomal protein L14); ACEE_09000 (50S ribosomal protein L29); rplP (50S ribosomal protein L16); rpsC_1 (30S ribosomal protein S3); rplV (50S ribosomal protein L22); rplB (50S ribosomal protein L2); rplW (50S ribosomal protein L23); rplC_2 (50S ribosomal protein L3); rplJ (50S ribosomal protein L10)
dUTP metabolic process, and Glutaminase activity: mazG (Pyrophosphatase); dcd_1 (Deoxycytidine triphosphate deaminase); ACEE_06480 (Ribonucleoside-triphosphate reductase activating protein); ACEE_06485 (Ribonucleoside-triphosphate reductase); pyrG (CTP synthase)
Coenzyme A metabolic process, and dUTPase: coaE_1 (dephospho-CoA kinase); coaD (Phosphopantetheine adenylyltransferase); dfp_2 (Bifunctional phosphopantothenoylcysteine decarboxylase/phosphopantothe); dut (Deoxyuridine 5'-triphosphate nucleotidohydrolase); slmA (Division inhibitor protein); ACEE_07750 (Hypothetical protein); ACEE_10100 (tRNA modification GTPase TrmE); coaA_1 (Pantothenate kinase)
Mixed, incl. Large ribosomal subunit, and Nucleotide-binding alpha-beta plait domain superfamily: rpmD (50S ribosomal protein L30); rplR (50S ribosomal protein L18); rplF_1 (50S ribosomal protein L6); rplX (50S ribosomal protein L24); rplV (50S ribosomal protein L22); rplW (50S ribosomal protein L23); rplC_2 (50S ribosomal protein L3); rplJ (50S ribosomal protein L10)
Riboflavin metabolism, and Queuosine metabolic process: ntpA_1 (Dihydroneopterin triphosphate pyrophosphatase); folK (7, 8-dihydro-6-hydroxymethylpterin-pyrophosphokinase); folE (GTP cyclohydrolase); queA_2 (S-adenosylmethionine tRNA ribosyltransferase); phoA_2 (Alkaline phosphatase); tgt (Queuine tRNA-ribosyltransferase); nfsA (NADPH-dependent); queF (7-cyano-7-deazaguanine reductase); ribH (6,7-dimethyl-8-ribityllumazine synthase); ribA_2 (GTP cyclohydrolase); ribE_1 (Riboflavin synthase subunit alpha); ribD_2 (Riboflavin biosynthesis protein RibD); queC_2 (7-cyano-7-deazaguanine synthase); ACEE_06010 (6-carboxy-5,6,7,8-tetrahydropterin synthase); queE (Radical SAM protein); thiL_1 (Thiamine monophosphate kinase); rsgA_1 (EngC); ribF_1 (FMN adenylyltransferase); aphA (Acid phosphatase); folB (Dihydroneopterin triphosphate 2'-epimerase); queH (Hypothetical protein); folP (Catalyzes the formation of dihydropteroate from 2-amino-4-hydroxy-6-hy); hpaC (4-hydroxyphenylacetate 3-monooxygenase)
Riboflavin metabolism, and Pteridine-containing compound biosynthetic process: ntpA_1 (Dihydroneopterin triphosphate pyrophosphatase); folK (7, 8-dihydro-6-hydroxymethylpterin-pyrophosphokinase); folE (GTP cyclohydrolase); phoA_2 (Alkaline phosphatase); nfsA (NADPH-dependent); ribH (6,7-dimethyl-8-ribityllumazine synthase); ribA_2 (GTP cyclohydrolase); ribE_1 (Riboflavin synthase subunit alpha); ribD_2 (Riboflavin biosynthesis protein RibD); thiL_1 (Thiamine monophosphate kinase); rsgA_1 (EngC); ribF_1 (FMN adenylyltransferase); aphA (Acid phosphatase); folB (Dihydroneopterin triphosphate 2'-epimerase); folP (Catalyzes the formation of dihydropteroate from 2-amino-4-hydroxy-6-hy); hpaC (4-hydroxyphenylacetate 3-monooxygenase)
Riboflavin metabolism: nfsA (NADPH-dependent); ribH (6,7-dimethyl-8-ribityllumazine synthase); ribA_2 (GTP cyclohydrolase); ribE_1 (Riboflavin synthase subunit alpha); ribD_2 (Riboflavin biosynthesis protein RibD); ribF_1 (FMN adenylyltransferase); aphA (Acid phosphatase); hpaC (4-hydroxyphenylacetate 3-monooxygenase)
Pteridine-containing compound biosynthetic process, and Thiamine metabolism: ntpA_1 (Dihydroneopterin triphosphate pyrophosphatase); folK (7, 8-dihydro-6-hydroxymethylpterin-pyrophosphokinase); folE (GTP cyclohydrolase); phoA_2 (Alkaline phosphatase); thiL_1 (Thiamine monophosphate kinase); rsgA_1 (EngC); folB (Dihydroneopterin triphosphate 2'-epimerase); folP (Catalyzes the formation of dihydropteroate from 2-amino-4-hydroxy-6-hy)
Queuosine metabolic process: queA_2 (S-adenosylmethionine tRNA ribosyltransferase); tgt (Queuine tRNA-ribosyltransferase); queF (7-cyano-7-deazaguanine reductase); queC_2 (7-cyano-7-deazaguanine synthase); ACEE_06010 (6-carboxy-5,6,7,8-tetrahydropterin synthase); queE (Radical SAM protein); queH (Hypothetical protein)
Mixed, incl. Pseudouridine synthase, RsuA/RluB/E/F, conserved site, and Cytidylate kinase: rluB (Hypothetical protein); ACEE_02260 (Hypothetical protein); rsuA_2 (16S rRNA pseudouridylate synthase); bcr_2 (Bicyclomycin/multidrug efflux system); cmk_2 (Cytidylate kinase); engA_2 (GTP-binding protein Der)
Mixed, incl. Propanoate metabolism, and Fatty acid metabolism: lpd_4 (Pyridine nucleotide-disulfide oxidoreductase); fabB_2 (3-oxoacyl-ACP synthase); pflB_2 (Pyruvate formate-lyase); adh2_1 (Acetaldehyde dehydrogenase); ppiD_2 (Peptidylprolyl isomerase); fabZ_1 (3-hydroxyacyl-ACP dehydratase); sucD_2 (succinyl-CoA synthetase subunit alpha); sucC (succinyl-CoA synthetase subunit beta); sucB_2 (Dihydrolipoamide succinyltransferase); sucA_4 (2-oxoglutarate dehydrogenase); aceE (E1 component); aceF (E2 component of pyruvate dehydrogenase multienzyme complex); lpdA_1 (E3 component of pyruvate and 2-oxoglutarate dehydrogenase complex); fabI_2 (enoyl-ACP reductase); ackA_1 (Acetate kinase); pta_2 (Catalyzes the synthesis of acetylphosphate or propionylphosphate from ); accD (acetyl-CoA carboxylase subunit beta); frdA_1 (Fumarate reductase); fadI_1 (acetyl-CoA acetyltransferase); fadJ_3 (Fatty-acid oxidation protein subunit alpha); yccX (Acylphosphatase); fdx1 (Ferredoxin); fabD_2 (Malonyl CoA-ACP transacylase); fabG (3-ketoacyl-ACP reductase); calB_3 (Aldehyde dehydrogenase); ACEE_08260 (Transporter); fabG_5 (D-beta-hydroxybutyrate dehydrogenase); fadI_5 (acetyl-CoA acetyltransferase); atoE_2 (Short-chain fatty acid transporter); atoA_2 (Acetate CoA-transferase); atoD_2 (acetyl-CoA:acetoacetyl-CoA transferase subunit alpha); accB (acetyl-CoA carboxylase); accC_3 (acetyl-CoA carboxylase); fabA_2 (Catalyzes the dehydration of (3R)-3-hydroxydecanoyl-ACP to 2,3-decenoy); acpP (Acyl carrier protein); accA_3 (acetyl-CoA carboxylase subunit alpha); frdA_2 (Part of four member fumarate reductase enzyme complex FrdABCD which ca); frdB_1 (Fumarate reductase); frdC (Fumarate reductase); frdD_2 (Fumarate reductase); fabH_3 (3-oxoacyl-ACP synthase); Hgd (3-hydroxyacid dehydrogenase)
Propanoate metabolism, and Citrate cycle (TCA cycle): lpd_4 (Pyridine nucleotide-disulfide oxidoreductase); pflB_2 (Pyruvate formate-lyase); adh2_1 (Acetaldehyde dehydrogenase); ppiD_2 (Peptidylprolyl isomerase); sucD_2 (succinyl-CoA synthetase subunit alpha); sucC (succinyl-CoA synthetase subunit beta); sucB_2 (Dihydrolipoamide succinyltransferase); sucA_4 (2-oxoglutarate dehydrogenase); aceE (E1 component); aceF (E2 component of pyruvate dehydrogenase multienzyme complex); lpdA_1 (E3 component of pyruvate and 2-oxoglutarate dehydrogenase complex); ackA_1 (Acetate kinase); pta_2 (Catalyzes the synthesis of acetylphosphate or propionylphosphate from ); accD (acetyl-CoA carboxylase subunit beta); frdA_1 (Fumarate reductase); fadI_1 (acetyl-CoA acetyltransferase); fadJ_3 (Fatty-acid oxidation protein subunit alpha); yccX (Acylphosphatase); fdx1 (Ferredoxin); calB_3 (Aldehyde dehydrogenase); ACEE_08260 (Transporter); fabG_5 (D-beta-hydroxybutyrate dehydrogenase); fadI_5 (acetyl-CoA acetyltransferase); atoE_2 (Short-chain fatty acid transporter); atoA_2 (Acetate CoA-transferase); atoD_2 (acetyl-CoA:acetoacetyl-CoA transferase subunit alpha); accB (acetyl-CoA carboxylase); accC_3 (acetyl-CoA carboxylase); accA_3 (acetyl-CoA carboxylase subunit alpha); frdA_2 (Part of four member fumarate reductase enzyme complex FrdABCD which ca); frdB_1 (Fumarate reductase); frdC (Fumarate reductase); frdD_2 (Fumarate reductase); Hgd (3-hydroxyacid dehydrogenase)
Pyruvate metabolism, and Tricarboxylic acid cycle enzyme complex: lpd_4 (Pyridine nucleotide-disulfide oxidoreductase); pflB_2 (Pyruvate formate-lyase); adh2_1 (Acetaldehyde dehydrogenase); ppiD_2 (Peptidylprolyl isomerase); sucD_2 (succinyl-CoA synthetase subunit alpha); sucC (succinyl-CoA synthetase subunit beta); sucB_2 (Dihydrolipoamide succinyltransferase); sucA_4 (2-oxoglutarate dehydrogenase); aceE (E1 component); aceF (E2 component of pyruvate dehydrogenase multienzyme complex); lpdA_1 (E3 component of pyruvate and 2-oxoglutarate dehydrogenase complex); ackA_1 (Acetate kinase); pta_2 (Catalyzes the synthesis of acetylphosphate or propionylphosphate from ); accD (acetyl-CoA carboxylase subunit beta); frdA_1 (Fumarate reductase); yccX (Acylphosphatase); fdx1 (Ferredoxin); calB_3 (Aldehyde dehydrogenase); accB (acetyl-CoA carboxylase); accC_3 (acetyl-CoA carboxylase); accA_3 (acetyl-CoA carboxylase subunit alpha); frdA_2 (Part of four member fumarate reductase enzyme complex FrdABCD which ca); frdB_1 (Fumarate reductase); frdC (Fumarate reductase); frdD_2 (Fumarate reductase); Hgd (3-hydroxyacid dehydrogenase)
Citrate cycle (TCA cycle), and CoA carboxylase activity: lpd_4 (Pyridine nucleotide-disulfide oxidoreductase); pflB_2 (Pyruvate formate-lyase); adh2_1 (Acetaldehyde dehydrogenase); ppiD_2 (Peptidylprolyl isomerase); sucD_2 (succinyl-CoA synthetase subunit alpha); sucC (succinyl-CoA synthetase subunit beta); sucB_2 (Dihydrolipoamide succinyltransferase); sucA_4 (2-oxoglutarate dehydrogenase); aceE (E1 component); aceF (E2 component of pyruvate dehydrogenase multienzyme complex); lpdA_1 (E3 component of pyruvate and 2-oxoglutarate dehydrogenase complex); accD (acetyl-CoA carboxylase subunit beta); accB (acetyl-CoA carboxylase); accC_3 (acetyl-CoA carboxylase); accA_3 (acetyl-CoA carboxylase subunit alpha); frdA_2 (Part of four member fumarate reductase enzyme complex FrdABCD which ca); frdB_1 (Fumarate reductase); frdC (Fumarate reductase); frdD_2 (Fumarate reductase)
Citrate cycle (TCA cycle), and CoA carboxylase activity: pflB_2 (Pyruvate formate-lyase); adh2_1 (Acetaldehyde dehydrogenase); sucD_2 (succinyl-CoA synthetase subunit alpha); sucC (succinyl-CoA synthetase subunit beta); sucB_2 (Dihydrolipoamide succinyltransferase); sucA_4 (2-oxoglutarate dehydrogenase); accD (acetyl-CoA carboxylase subunit beta); accB (acetyl-CoA carboxylase); accC_3 (acetyl-CoA carboxylase); accA_3 (acetyl-CoA carboxylase subunit alpha); frdA_2 (Part of four member fumarate reductase enzyme complex FrdABCD which ca); frdB_1 (Fumarate reductase); frdC (Fumarate reductase); frdD_2 (Fumarate reductase)
Citrate cycle (TCA cycle): sucD_2 (succinyl-CoA synthetase subunit alpha); sucC (succinyl-CoA synthetase subunit beta); sucB_2 (Dihydrolipoamide succinyltransferase); sucA_4 (2-oxoglutarate dehydrogenase); frdA_2 (Part of four member fumarate reductase enzyme complex FrdABCD which ca); frdB_1 (Fumarate reductase); frdC (Fumarate reductase); frdD_2 (Fumarate reductase)
CoA carboxylase activity, and Carbon utilization: pflB_2 (Pyruvate formate-lyase); adh2_1 (Acetaldehyde dehydrogenase); accD (acetyl-CoA carboxylase subunit beta); accB (acetyl-CoA carboxylase); accC_3 (acetyl-CoA carboxylase); accA_3 (acetyl-CoA carboxylase subunit alpha)
Pyruvate dehydrogenase complex, and Dihydrolipoyl dehydrogenase activity: lpd_4 (Pyridine nucleotide-disulfide oxidoreductase); ppiD_2 (Peptidylprolyl isomerase); aceE (E1 component); aceF (E2 component of pyruvate dehydrogenase multienzyme complex); lpdA_1 (E3 component of pyruvate and 2-oxoglutarate dehydrogenase complex)
acetyl-CoA biosynthetic process, and beta-Alanine metabolism: ackA_1 (Acetate kinase); pta_2 (Catalyzes the synthesis of acetylphosphate or propionylphosphate from ); yccX (Acylphosphatase); calB_3 (Aldehyde dehydrogenase); Hgd (3-hydroxyacid dehydrogenase)
Lipid oxidation, and Coenzyme A transferase: fadI_1 (acetyl-CoA acetyltransferase); fadJ_3 (Fatty-acid oxidation protein subunit alpha); fadI_5 (acetyl-CoA acetyltransferase); atoA_2 (Acetate CoA-transferase); atoD_2 (acetyl-CoA:acetoacetyl-CoA transferase subunit alpha)
Fatty acid synthase activity: fabB_2 (3-oxoacyl-ACP synthase); fabZ_1 (3-hydroxyacyl-ACP dehydratase); fabI_2 (enoyl-ACP reductase); fabG (3-ketoacyl-ACP reductase); fabA_2 (Catalyzes the dehydration of (3R)-3-hydroxydecanoyl-ACP to 2,3-decenoy); fabH_3 (3-oxoacyl-ACP synthase)
Branched-chain amino acid metabolic process, and Pyruvate metabolism: asd_1 (Aspartate-semialdehyde dehydrogenase); mdh (Malate dehydrogenase); thrB_2 (Serine kinase); thrA (Aspartate kinase); ACEE_01280 (Threonine synthase); leuB_3 (3-isopropylmalate dehydrogenase); pckA_3 (PEP carboxykinase); ilvH (Acetolactate synthase 3 regulatory subunit); ilvI_1 (Acetolactate synthase 3 catalytic subunit); lysC_2 (Aspartate kinase); serC_3 (MFS transporter); dld_1 (Component of the membrane-bound D-lactate oxidase, FAD-binding, NADH i); maeB_1 (NADH-ubiquinone oxidoreductase); leuA_2 (2-isopropylmalate synthase); fdoG_1 (Sulfate ABC transporter substrate-binding protein); fdnG_2 (Formate dehydrogenase); fdnH_1 (Formate dehydrogenase); fdnI_1 (Formate dehydrogenase); fdhE_1 (Formate dehydrogenase); ppc_4 (Phosphoenolpyruvate carboxylase); eno (Enolase); pykA_2 (Pyruvate kinase); leuC_1 (Isopropylmalate isomerase); leuD (Isopropylmalate isomerase); ldhA_2 (Lactate dehydrogenase); ilvG (Acetolactate synthase catalytic subunit); ilvM (Acetolactate synthase); ilvD_2 (Dihydroxy-acid dehydratase); ilvE_2 (Branched-chain amino acid aminotransferase); ilvC_1 (Ketol-acid reductoisomerase); ppsA_4 (Catalyzes the formation of phosphoenolpyruvate from pyruvate); fumC (Fumarate hydratase); thrC_1 (Threonine synthase); mqo1 (Malate:quinone oxidoreductase); lldD (Lactate dehydrogenase); ilvA_1 (Threonine dehydratase); serA_3 (3-phosphoglycerate dehydrogenase); oadB_2 (Oxaloacetate decarboxylase subunit beta); oadA_1 (Oxaloacetate decarboxylase); ACEE_11095 (Oxaloacetate decarboxylase gamma chain)
